Glycerophospholipid metabolism in Chelatococcus asaccharovorans

Class: Membrane lipid metabolism. Proteins placed by automatic annotation (unreviewed entries).

Member: glycerol-3-phosphate dehydrogenase [NAD(P)(+)] (EC 1.1.1.94); glycerol-3-phosphate dehydrogenase (NAD(+)) (EC 1.1.1.8). Genes: gpsA (C7450_11467, A0A2V3TV10), gpsA (C7450_112141, A0A2V3TXW9)
  sn-glycerol 3-phosphate + NAD(+) = dihydroxyacetone phosphate + NADH + H(+) [RHEA:11092]
  sn-glycerol 3-phosphate + NADP(+) = dihydroxyacetone phosphate + NADPH + H(+) [RHEA:11096]
Member: glycerol-3-phosphate dehydrogenase [NAD(P)(+)] (EC 1.1.1.94). Genes: C7450_109187 (A0A2V3U1Q8)
  sn-glycerol 3-phosphate + NADP(+) = dihydroxyacetone phosphate + NADPH + H(+) [RHEA:11096]
